A KEGG organism pathway
Organism: Massilia oculi (Prokaryotes > Bacteria > Betaproteobacteria > Massilia)
The steps and any description are KEGG's general ones. This genome's genes are matched to them by orthology.

Reaction sequence 1 (genes listed for only part of it)
Step 1: Formaldehyde => Glycerone. Reaction R01440. No gene is listed for this step.
Step 2: Glycerone => Glycerone phosphate. Reaction R01011. No gene is listed for this step.
Step 3: Glycerone phosphate <=> D-Fructose 1,6-bisphosphate. D-Fructose 1,6-bisphosphate <=> Glycerone phosphate + D-Glyceraldehyde 3-phosphate (R01068, EC 4.1.2.13). Catalysed by fructose-bisphosphate aldolase, class II: DIR46_16190.
Step 4: D-Fructose 1,6-bisphosphate => D-Fructose 6-phosphate. D-Fructose 1,6-bisphosphate + H2O <=> D-Fructose 6-phosphate + Orthophosphate (R00762, EC 3.1.3.11). Catalysed by fructose-1,6-bisphosphatase I: DIR46_18005.

Further reactions
Glycine => L-Serine. 5,10-Methylenetetrahydrofolate + Glycine + H2O <=> Tetrahydrofolate + L-Serine (R00945, EC 2.1.2.1). Catalysed by glycine hydroxymethyltransferase: glyA (DIR46_04990).
Hydroxypyruvate => D-Glycerate. D-Glycerate + NAD+ <=> Hydroxypyruvate + NADH + H+ (R01388, EC 1.1.1.29). Catalysed by glycerate dehydrogenase: DIR46_02785.
2-Phospho-D-glycerate <=> Phosphoenolpyruvate. 2-Phospho-D-glycerate <=> Phosphoenolpyruvate + H2O (R00658, EC 4.2.1.11). Catalysed by enolase 1/2/3: DIR46_20065.
Oxaloacetate => (S)-Malate. (S)-Malate + NAD+ <=> Oxaloacetate + NADH + H+ (R00342, EC 1.1.1.37). Catalysed by malate dehydrogenase: DIR46_20705.
Acetate <=> Acetyl phosphate. ATP + Acetate <=> ADP + Acetyl phosphate (R00315, EC 2.7.2.1). Catalysed by acetate kinase: DIR46_22185, DIR46_04150.
Acetyl phosphate <=> Acetyl-CoA. Acetyl-CoA + Orthophosphate <=> CoA + Acetyl phosphate (R00230, EC 2.3.1.8). Catalysed by phosphate acetyltransferase: DIR46_22180, DIR46_04155.
Acetate <=> Acetyl-CoA. ATP + Acetate + CoA <=> AMP + Diphosphate + Acetyl-CoA (R00235, EC 6.2.1.1). Catalysed by acetyl-CoA synthetase: acs (DIR46_07025), DIR46_23600.
(2R)-3-Sulfolactate => 3-Sulfopyruvate. (2R)-3-Sulfolactate + NAD+ <=> 3-Sulfopyruvate + NADH + H+ (R07136, EC 1.1.1.37). Catalysed by malate dehydrogenase: DIR46_20705.
3-Phosphonooxypyruvate => O-Phospho-L-serine. O-Phospho-L-serine + 2-Oxoglutarate <=> 3-Phosphonooxypyruvate + L-Glutamate (R04173, EC 2.6.1.52). Catalysed by phosphoserine aminotransferase: DIR46_06175.
L-Serine => 5,10-Methylenetetrahydromethanopterin. L-Serine + 5,6,7,8-Tetrahydromethanopterin <=> 5,10-Methylenetetrahydromethanopterin + Glycine + H2O (R09099, EC 2.1.2.1). Catalysed by glycine hydroxymethyltransferase: glyA.
2-Phospho-D-glycerate <=> 3-Phospho-D-glycerate (R01518, EC 5.4.2.11). Catalysed by 2,3-bisphosphoglycerate-dependent phosphoglycerate mutase: DIR46_12680; 2,3-bisphosphoglycerate-dependent phosphoglycerate mutase: DIR46_09765.
Formate => CO2. Formate + NAD+ <=> H+ + CO2 + NADH (R00519, EC 1.17.1.9). Catalysed by formate dehydrogenase major subunit: DIR46_05895, DIR46_23555, fdnG (DIR46_00765), DIR46_00770; formate dehydrogenase iron-sulfur subunit: DIR46_05890, DIR46_23560, fdxH (DIR46_00760); formate dehydrogenase subunit delta: DIR46_05905; formate dehydrogenase subunit gamma: DIR46_05885, DIR46_23570, DIR46_00755.
Pyruvate => Phosphoenolpyruvate. ATP + Pyruvate + H2O <=> AMP + Phosphoenolpyruvate + Orthophosphate (R00199, EC 2.7.9.2). Catalysed by pyruvate, water dikinase: DIR46_24490.
S-(Hydroxymethyl)glutathione => S-Formylglutathione. S-(Hydroxymethyl)glutathione + NAD+ <=> S-Formylglutathione + NADH + H+ (R06983, EC 1.1.1.284). Catalysed by S-(hydroxymethyl)glutathione dehydrogenase / alcohol dehydrogenase: DIR46_04005, DIR46_09615.

This pathway is Methane metabolism - Massilia oculi.
KEGG pathway mtim00680
Class: Metabolism > Energy metabolism

Methane is metabolized principally by methanotrophs and methanogens in the global carbon cycle. Methanotrophs consume methane as the only source of carbon, while methanogens produce methane as a metabolic byproduct. Methylotrophs, which are microorganisms that can obtain energy for growth by oxidizing one-carbon compounds, such as methanol and methane, are situated between methanotrophs and methanogens. Methanogens can obtain energy for growth by converting a limited number of substrates to methane under anaerobic conditions. Three types of methanogenic pathways are known: CO2 to methane, methanol to methane, and acetate to methane. Methanogens use 2-mercaptoethanesulfonate (CoM; coenzyme M) as the terminal methyl carrier in methanogenesis and have four enzymes for CoM biosynthesis. Coenzyme B-Coenzyme M heterodisulfide reductase (Hdr), requiring for the final reaction steps of methanogenic pathway, is divided into two types: cytoplasmic HdrABC in most methanogens and membrane-bound HdrED in Methanosarcina species. In methanotrophs and methyltrophs methane is oxidized to form formaldehyde, which is at the diverging point for further oxidation to CO2 for energy source and assimilation for biosynthesis. There are three pathways that convert formaldehyde to C2 or C3 compounds: serine pathway, ribulose monophosphate pathway, and xylulose monophosphate pathway. The first two pathways are found in prokaryotes and the third is found in yeast. As a special case of methylotrophs, various amines can be used as carbon sources in trimethylamine metabolism.
